Organism: Anseranas semipalmata. Proteins placed by automatic annotation (unreviewed entries).

Sub-pathway: creatine from L-arginine and glycine
Step 1 of 2: glycine amidinotransferase (EC 2.1.4.1). Genes: Gatm (ANSSEM_R07637, A0A7K9VAF4)
  L-arginine + glycine = guanidinoacetate + L-ornithine [RHEA:13201]

Pathway: creatine biosynthesis (amine and polyamine biosynthesis) in Anseranas semipalmata.
